FMN biosynthesis in Sphaerisporangium album

Class: Cofactor biosynthesis. Proteins placed by automatic annotation (unreviewed entries).

Sub-pathway: FMN from riboflavin (ATP route)
Step 1 of 1: riboflavin kinase (EC 2.7.1.26); FAD synthase (EC 2.7.7.2). Genes: DQ384_03175 (A0A367FQJ4)
  riboflavin + ATP = FMN + ADP + H(+) [RHEA:14357]
  FMN + ATP + H(+) = FAD + diphosphate [RHEA:17237]
